LPS core biosynthesis in Desulfatibacillum aliphaticivorans

Class: Bacterial outer membrane biogenesis. Proteins placed by automatic annotation (unreviewed entries).

Member: lipid IVA 3-deoxy-D-manno-octulosonic acid transferase (EC 2.4.99.12). Genes: Dalk_0350 (B8F927), Dalk_3702 (B8FLN6)
  lipid IVA (E. coli) + CMP-3-deoxy-beta-D-manno-octulosonate = alpha-Kdo-(2->6)-lipid IVA (E. coli) + CMP + H(+) [RHEA:28066]
